Pathway: Inositol phosphate metabolism - Pieris brassicae (large cabbage white)
KEGG pathway pbx00562
Organism: Pieris brassicae (large cabbage white) (Eukaryotes > Animals > Insects > Lepidoptera)
The steps and any description are KEGG's general ones. This genome's genes are matched to them by orthology.
Class: Metabolism > Carbohydrate metabolism

Inositol phosphate metabolism, PI=> PIP2 => Ins(1,4,5)P3 => Ins(1,3,4,5)P4 (module M00130, complete in this genome):
1. 1-Phosphatidyl-D-myo-inositol => 1-Phosphatidyl-1D-myo-inositol 4-phosphate. ATP + 1-Phosphatidyl-D-myo-inositol <=> ADP + 1-Phosphatidyl-1D-myo-inositol 4-phosphate (R03361, EC 2.7.1.67). Catalysed by phosphatidylinositol 4-kinase A: Pi4KIIIalpha (123713028); phosphatidylinositol 4-kinase type 2: Pi4KIIalpha (123710113); phosphatidylinositol 4-kinase B: fwd (123710745).
2. 1-Phosphatidyl-1D-myo-inositol 4-phosphate => 1-Phosphatidyl-D-myo-inositol 4,5-bisphosphate. ATP + 1-Phosphatidyl-1D-myo-inositol 4-phosphate <=> ADP + 1-Phosphatidyl-D-myo-inositol 4,5-bisphosphate (R03469, EC 2.7.1.68). Catalysed by 1-phosphatidylinositol-4-phosphate 5-kinase: 123718907.
3. 1-Phosphatidyl-D-myo-inositol 4,5-bisphosphate => D-myo-Inositol 1,4,5-trisphosphate. 1-Phosphatidyl-D-myo-inositol 4,5-bisphosphate + H2O <=> D-myo-Inositol 1,4,5-trisphosphate + 1,2-Diacyl-sn-glycerol (R03435, EC 3.1.4.11). Catalysed by phosphatidylinositol phospholipase C, gamma-1: sl (123718383); phosphatidylinositol phospholipase C, beta: norpA (123707048), Plc21C (123718988); phosphatidylinositol phospholipase C, epsilon: 123718025.
4. D-myo-Inositol 1,4,5-trisphosphate => 1D-myo-Inositol 1,3,4,5-tetrakisphosphate. ATP + D-myo-Inositol 1,4,5-trisphosphate <=> ADP + 1D-myo-Inositol 1,3,4,5-tetrakisphosphate (R03433, EC 2.7.1.127). Catalysed by 1D-myo-inositol-triphosphate 3-kinase: IP3K2 (123715321), IP3K1 (123719427).

Inositol phosphate metabolism, Ins(1,3,4,5)P4 => Ins(1,3,4)P3 => myo-inositol (module M00131, partly present):
1. 1D-myo-Inositol 1,3,4,5-tetrakisphosphate => 1D-myo-Inositol 1,3,4-trisphosphate. 1D-myo-Inositol 1,3,4,5-tetrakisphosphate + H2O <=> 1D-myo-Inositol 1,3,4-trisphosphate + Orthophosphate (R03430, EC 3.1.3.56). Catalysed by inositol polyphosphate 5-phosphatase INPP5J/K: 123709283.
2. 1D-myo-Inositol 1,3,4-trisphosphate => D-myo-Inositol 3,4-bisphosphate. 1D-myo-Inositol 1,3,4-trisphosphate + H2O <=> D-myo-Inositol 3,4-bisphosphate + Orthophosphate (R03427, EC 3.1.3.57). Catalysed by inositol polyphosphate 1-phosphatase: Ipp (123715584).
3. D-myo-Inositol 3,4-bisphosphate => 1D-myo-Inositol 3-phosphate. Reaction R04372. No gene is listed for this step.
4. 1D-myo-Inositol 3-phosphate => myo-Inositol. 1D-myo-Inositol 3-phosphate + H2O <=> myo-Inositol + Orthophosphate (R01187, EC 3.1.3.25). Catalysed by myo-inositol-1(or 4)-monophosphatase: 123711974.

Inositol phosphate metabolism, Ins(1,3,4)P3 => phytate (module M00132, partly present):
1. 1D-myo-Inositol 1,3,4-trisphosphate => 1D-myo-Inositol 1,3,4,6-tetrakisphosphate. ATP + 1D-myo-Inositol 1,3,4-trisphosphate <=> ADP + 1D-myo-Inositol 1,3,4,6-tetrakisphosphate (R03429, EC 2.7.1.159). Catalysed by inositol-1,3,4-trisphosphate 5/6-kinase / inositol-tetrakisphosphate 1-kinase: 123717600.
2. 1D-myo-Inositol 1,3,4,6-tetrakisphosphate => 1D-myo-Inositol 1,3,4,5,6-pentakisphosphate. ATP + 1D-myo-Inositol 1,3,4,6-tetrakisphosphate <=> ADP + 1D-myo-Inositol 1,3,4,5,6-pentakisphosphate (R03478, EC 2.7.1.140). Catalysed by inositol-polyphosphate multikinase: Ipk2 (123713117).
3. 1D-myo-Inositol 1,3,4,5,6-pentakisphosphate => Phytic acid. Reaction R05202. No gene is listed for this step.

Further reactions:
- 1-Phosphatidyl-D-myo-inositol => Inositol 1-phosphate. 1-Phosphatidyl-D-myo-inositol + H2O <=> Inositol 1-phosphate + 1,2-Diacyl-sn-glycerol (R03332, EC 3.1.4.11). Catalysed by phosphatidylinositol phospholipase C, gamma-1: sl; phosphatidylinositol phospholipase C, beta: norpA, Plc21C; phosphatidylinositol phospholipase C, epsilon: 123718025.
- Inositol 1-phosphate => myo-Inositol. Inositol 1-phosphate + H2O <=> myo-Inositol + Orthophosphate (R01185, EC 3.1.3.25). Catalysed by myo-inositol-1(or 4)-monophosphatase: 123711974.
- 3-Oxopropanoate => Acetyl-CoA. 3-Oxopropanoate + CoA + NAD+ <=> Acetyl-CoA + CO2 + NADH + H+ (R00705, EC 1.2.1.18, 1.2.1.27). Catalysed by malonate-semialdehyde dehydrogenase (acetylating) / methylmalonate-semialdehyde dehydrogenase: 123707328.
- 3-Oxopropanoate => Acetyl-CoA. 3-Oxopropanoate + CoA + NADP+ <=> Acetyl-CoA + CO2 + NADPH + H+ (R00706, EC 1.2.1.18). Catalysed by malonate-semialdehyde dehydrogenase (acetylating) / methylmalonate-semialdehyde dehydrogenase: 123707328.
- Glycerone phosphate => D-Glyceraldehyde 3-phosphate. D-Glyceraldehyde 3-phosphate <=> Glycerone phosphate (R01015, EC 5.3.1.1). Catalysed by triosephosphate isomerase (TIM): Tpi (123707183).
- myo-Inositol => D-Glucuronate. myo-Inositol + Oxygen <=> D-Glucuronate + H2O (R01184, EC 1.13.99.1). Catalysed by inositol oxygenase: 123713865, 123713866.
- myo-Inositol => 1-Phosphatidyl-D-myo-inositol. CDP-diacylglycerol + myo-Inositol <=> CMP + 1-Phosphatidyl-D-myo-inositol (R01802, EC 2.7.8.11). Catalysed by CDP-diacylglycerol--inositol 3-phosphatidyltransferase: Pis (123710167).
- 1-Phosphatidyl-D-myo-inositol => 1-Phosphatidyl-1D-myo-inositol 3-phosphate. ATP + 1-Phosphatidyl-D-myo-inositol <=> ADP + 1-Phosphatidyl-1D-myo-inositol 3-phosphate (R03362, EC 2.7.1.137, 2.7.1.154). Catalysed by phosphatidylinositol 3-kinase: Pi3K59F (123707796); phosphatidylinositol-4-phosphate 3-kinase: Pi3K68D (123711500).
- 1-Phosphatidyl-D-myo-inositol 4,5-bisphosphate => 1-Phosphatidyl-1D-myo-inositol 4-phosphate. 1-Phosphatidyl-D-myo-inositol 4,5-bisphosphate + H2O <=> 1-Phosphatidyl-1D-myo-inositol 4-phosphate + Orthophosphate (R04404, EC 3.1.3.36). Catalysed by inositol polyphosphate 5-phosphatase INPP5B/F: Ocrl (123707985); inositol polyphosphate 5-phosphatase INPP5E: INPP5E (123717060); synaptojanin: Synj (123720146).
- 1-Phosphatidyl-1D-myo-inositol 4-phosphate => 1-Phosphatidyl-1D-myo-inositol 3,4-bisphosphate. ATP + 1-Phosphatidyl-1D-myo-inositol 4-phosphate <=> ADP + 1-Phosphatidyl-1D-myo-inositol 3,4-bisphosphate (R05795, EC 2.7.1.154). Catalysed by phosphatidylinositol-4-phosphate 3-kinase: Pi3K68D.
- 1-Phosphatidyl-1D-myo-inositol 3,5-bisphosphate => 1-Phosphatidyl-1D-myo-inositol 5-phosphate. 1-Phosphatidyl-1D-myo-inositol 3,5-bisphosphate + H2O <=> 1-Phosphatidyl-1D-myo-inositol 5-phosphate + Orthophosphate (R10928, EC 3.1.3.95). Catalysed by myotubularin-related protein 1/2: mtm (123707368); myotubularin-related protein 6/7/8: Mtmr6 (123712018).
- 1-Phosphatidyl-1D-myo-inositol 5-phosphate => 1-Phosphatidyl-D-myo-inositol 4,5-bisphosphate. ATP + 1-Phosphatidyl-1D-myo-inositol 5-phosphate <=> ADP + 1-Phosphatidyl-D-myo-inositol 4,5-bisphosphate (R05803, EC 2.7.1.149). Catalysed by 1-phosphatidylinositol-5-phosphate 4-kinase: PIP4K (123707723).
- 1-Phosphatidyl-D-myo-inositol 4,5-bisphosphate => Phosphatidylinositol-3,4,5-trisphosphate. ATP + 1-Phosphatidyl-D-myo-inositol 4,5-bisphosphate <=> ADP + Phosphatidylinositol-3,4,5-trisphosphate (R04545, EC 2.7.1.153). Catalysed by phosphatidylinositol-4,5-bisphosphate 3-kinase catalytic subunit alpha/beta/delta: Pi3K92E (123708079).
- Phosphatidylinositol-3,4,5-trisphosphate => 1-Phosphatidyl-1D-myo-inositol 3,4-bisphosphate. Phosphatidylinositol-3,4,5-trisphosphate + H2O <=> 1-Phosphatidyl-1D-myo-inositol 3,4-bisphosphate + Orthophosphate (R09827, EC 3.1.3.36). Catalysed by inositol polyphosphate 5-phosphatase INPP5B/F: Ocrl; inositol polyphosphate 5-phosphatase INPP5E: INPP5E; synaptojanin: Synj.
- 1-Phosphatidyl-1D-myo-inositol 3,5-bisphosphate => 1-Phosphatidyl-1D-myo-inositol 3-phosphate. 1-Phosphatidyl-1D-myo-inositol 3,5-bisphosphate + H2O <=> 1-Phosphatidyl-1D-myo-inositol 3-phosphate + Orthophosphate (R12124, EC 3.1.3.-). Catalysed by phosphatidylinositol 3,5-bisphosphate 5-phosphatase: FIG4 (123720478).
- 1-Phosphatidyl-1D-myo-inositol 4-phosphate => 1-Phosphatidyl-D-myo-inositol. 1-Phosphatidyl-1D-myo-inositol 4-phosphate + H2O <=> 1-Phosphatidyl-D-myo-inositol + Orthophosphate (R11680, EC 3.1.3.-). Catalysed by phosphatidylinositol 4-phosphatase: Sac1 (123707270); phosphatidylinositol 4-phosphatase: sp3 (123706660).
- D-myo-Inositol 1,4,5-trisphosphate => 1D-myo-Inositol 1,4-bisphosphate. D-myo-Inositol 1,4,5-trisphosphate + H2O <=> 1D-myo-Inositol 1,4-bisphosphate + Orthophosphate (R03394, EC 3.1.3.56). Catalysed by inositol polyphosphate 5-phosphatase INPP5J/K: 123709283.
- 1D-myo-Inositol 1,4-bisphosphate => myo-Inositol 4-phosphate. 1D-myo-Inositol 1,4-bisphosphate + H2O <=> myo-Inositol 4-phosphate + Orthophosphate (R03393, EC 3.1.3.57). Catalysed by inositol polyphosphate 1-phosphatase: Ipp.
- myo-Inositol 4-phosphate => myo-Inositol. myo-Inositol 4-phosphate + H2O <=> myo-Inositol + Orthophosphate (R01186, EC 3.1.3.25). Catalysed by myo-inositol-1(or 4)-monophosphatase: 123711974.
- D-myo-Inositol 1,4,5-trisphosphate => 1D-myo-Inositol 1,4,5,6-tetrakisphosphate. ATP + D-myo-Inositol 1,4,5-trisphosphate <=> ADP + 1D-myo-Inositol 1,4,5,6-tetrakisphosphate (R05800, EC 2.7.1.151). Catalysed by inositol-polyphosphate multikinase: Ipk2.
- 1D-myo-Inositol 1,4,5,6-tetrakisphosphate => 1D-myo-Inositol 1,3,4,5,6-pentakisphosphate. ATP + 1D-myo-Inositol 1,4,5,6-tetrakisphosphate <=> ADP + 1D-myo-Inositol 1,3,4,5,6-pentakisphosphate (R05801, EC 2.7.1.151). Catalysed by inositol-polyphosphate multikinase: Ipk2.
- 1D-myo-Inositol 1,3,4,5-tetrakisphosphate => D-myo-Inositol 1,4,5-trisphosphate. 1D-myo-Inositol 1,3,4,5-tetrakisphosphate + H2O <=> D-myo-Inositol 1,4,5-trisphosphate + Orthophosphate (R03434, EC 3.1.3.62). Catalysed by multiple inositol-polyphosphate phosphatase / 2,3-bisphosphoglycerate 3-phosphatase: 123708401, 123709882, Mipp2 (123720573).
- 1D-myo-Inositol 1,3,4-trisphosphate => 1D-myo-Inositol 1,3,4,5-tetrakisphosphate. ATP + 1D-myo-Inositol 1,3,4-trisphosphate <=> ADP + 1D-myo-Inositol 1,3,4,5-tetrakisphosphate (R03428, EC 2.7.1.159). Catalysed by inositol-1,3,4-trisphosphate 5/6-kinase / inositol-tetrakisphosphate 1-kinase: 123717600.
- Phytic acid => 1-Diphosinositol pentakisphosphate. ATP + Phytic acid <=> ADP + 1-Diphosinositol pentakisphosphate (R05799, EC 2.7.4.24). Catalysed by inositol-hexakisphosphate/diphosphoinositol-pentakisphosphate 1-kinase: l(1)G0196 (123717343).
- 1-Diphosinositol pentakisphosphate => 1D-myo-Inositol 1,5-bis(diphosphate) 2,3,4,6-tetrakisphosphate. ATP + 1-Diphosinositol pentakisphosphate <=> ADP + 1D-myo-Inositol 1,5-bis(diphosphate) 2,3,4,6-tetrakisphosphate (R10548, EC 2.7.4.21). Catalysed by inositol-hexakisphosphate 5-kinase: Ip6k (123709231).
- Phytic acid => 5-PP-InsP5. ATP + Phytic acid <=> ADP + 5-PP-InsP5 (R09087, EC 2.7.4.21). Catalysed by inositol-hexakisphosphate 5-kinase: Ip6k.
- 5-PP-InsP5 => 1D-myo-Inositol 1,5-bis(diphosphate) 2,3,4,6-tetrakisphosphate. ATP + 5-PP-InsP5 <=> ADP + 1D-myo-Inositol 1,5-bis(diphosphate) 2,3,4,6-tetrakisphosphate (R08964, EC 2.7.4.24). Catalysed by inositol-hexakisphosphate/diphosphoinositol-pentakisphosphate 1-kinase: l(1)G0196.
- 1D-myo-Inositol 3,4,5,6-tetrakisphosphate <=> 1D-myo-Inositol 1,3,4,5,6-pentakisphosphate. ATP + 1D-myo-Inositol 3,4,5,6-tetrakisphosphate <=> ADP + 1D-myo-Inositol 1,3,4,5,6-pentakisphosphate (R03479, EC 2.7.1.134). Catalysed by inositol-1,3,4-trisphosphate 5/6-kinase / inositol-tetrakisphosphate 1-kinase: 123717600.
- D-Glucose 6-phosphate <=> 1D-myo-Inositol 3-phosphate (R07324, EC 5.5.1.4). Catalysed by myo-inositol-1-phosphate synthase: Inos (123713168).

Modules complete in this genome:
- Inositol phosphate metabolism, PI=> PIP2 => Ins(1,4,5)P3 => Ins(1,3,4,5)P4 (M00130)
